UDP-alpha-D-xylose biosynthesis in Deinococcus yavapaiensis KR-236

Class: Nucleotide-sugar biosynthesis. Proteins placed by automatic annotation (unreviewed entries).

Other members. Genes: DES52_102117 (A0A318SM42)
